One subsystem of EMBL GEMs Spirillospora albida NRRL B 3350, a genome-scale metabolic model of Spirillospora albida NRRL B 3350: 51 reactions and 36 genes.
The model file names no subsystems; reactions are grouped by the subsystem or pathway that their identifiers have in BiGG, VMH, KEGG or MetaCyc, so a group may be only a fragment of its pathway.

- Butanoyl-CoA + FAD ⇌ Crotonoyl-CoA + FADH2 in the cytosol. Acyl-CoA dehydrogenase (butanoyl-CoA) (EC 1.3.99.3), encoded by WP_030164760.1 or WP_030164938.1 or WP_030167730.1 or WP_030170275.1 or WP_030171719.1 or WP_030172490.1 or WP_030173282.1 or WP_030175525.1 or WP_084219376.1.
- (S)-3-Hydroxybutanoyl-CoA ⇌ Crotonoyl-CoA + H2O in the cytosol. 3-hydroxyacyl-CoA dehydratase (3-hydroxybutanoyl-CoA) (EC 4.2.1.55), encoded by WP_030164638.1 or WP_030165084.1 or WP_030165676.1 or WP_030166469.1 or WP_030172502.1.
- FAD + Hexanoyl-CoA (n-C6:0CoA) ⇌ FADH2 + Trans-Hex-2-enoyl-CoA in the cytosol. Acyl-CoA dehydrogenase (hexanoyl-CoA) (EC 1.3.99.3), encoded by WP_030164760.1 or WP_030164938.1 or WP_030167730.1 or WP_030170275.1 or WP_030171719.1 or WP_030172490.1 or WP_030173282.1 or WP_030175525.1 or WP_084219376.1.
- (S)-3-Hydroxyhexanoyl-CoA ⇌ H2O + Trans-Hex-2-enoyl-CoA in the cytosol. 3-hydroxyacyl-CoA dehydratase (3-hydroxyhexanoyl-CoA) (EC 4.2.1.74), encoded by WP_030164638.1 or WP_030165084.1 or WP_030165676.1 or WP_030166469.1 or WP_030172502.1 or WP_030174853.1.
- FAD + Octanoyl-CoA (n-C8:0CoA) ⇌ FADH2 + Trans-Oct-2-enoyl-CoA in the cytosol. Acyl-CoA dehydrogenase (octanoyl-CoA) (EC 1.3.99.3), encoded by WP_030164760.1 or WP_030164938.1 or WP_030167730.1 or WP_030170275.1 or WP_030172490.1 or WP_030173282.1 or WP_030175525.1 or WP_084219376.1.
- (S)-3-Hydroxyoctanoyl-CoA ⇌ H2O + Trans-Oct-2-enoyl-CoA in the cytosol. 3-hydroxyacyl-CoA dehydratase (3-hydroxyoctanoyl-CoA) (EC 4.2.1.74), encoded by WP_030164638.1 or WP_030165084.1 or WP_030165676.1 or WP_030166469.1 or WP_030172502.1 or WP_030174853.1.
- Dodecanoyl-CoA (n-C12:0CoA) + FAD → Trans-Dodec-2-enoyl-CoA + FADH2 in the cytosol. Acyl-CoA dehydrogenase (dodecanoyl-CoA) (EC 1.3.99.3), encoded by WP_030164760.1 or WP_030164938.1 or WP_030167730.1 or WP_030170275.1 or WP_030172490.1 or WP_030173282.1 or WP_030175525.1 or WP_084219376.1.
- (S)-3-Hydroxydodecanoyl-CoA ⇌ Trans-Dodec-2-enoyl-CoA + H2O in the cytosol. 3-hydroxyacyl-CoA dehydratase (3-hydroxydodecanoyl-CoA) (EC 4.2.1.74), encoded by WP_030164638.1 or WP_030165084.1 or WP_030165676.1 or WP_030166469.1 or WP_030172502.1.
- FAD + Tetradecanoyl-CoA (n-C14:0CoA) ⇌ FADH2 + Trans-Tetradec-2-enoyl-CoA in the cytosol. Acyl-CoA dehydrogenase (tetradecanoyl-CoA) (EC 1.3.99.3), encoded by WP_030164760.1 or WP_030164938.1 or WP_030167730.1 or WP_030170275.1 or WP_030172490.1 or WP_030173282.1 or WP_030175525.1 or WP_084219376.1.
- Tetradecenoyl-CoA (n-C14:1CoA) ⇌ Trans-Tetradec-2-enoyl-CoA in the cytosol. 3-cis-2-trans-enoyl-CoA isomerase (EC 5.3.3.8), encoded by WP_030164638.1 or WP_030165084.1 or WP_030165676.1 or WP_030166469.1 or WP_030172502.1 or WP_051713270.1.
- (S)-3-Hydroxytetradecanoyl-CoA ⇌ H2O + Trans-Tetradec-2-enoyl-CoA in the cytosol. 3-hydroxyacyl-CoA dehydratase (3-hydroxytetradecanoyl-CoA) (EC 4.2.1.74), encoded by WP_030164638.1 or WP_030165084.1 or WP_030165676.1 or WP_030166469.1 or WP_030172502.1 or WP_030174853.1.
- FAD + Stearoyl-CoA (n-C18:0CoA) ⇌ FADH2 + Trans-Octadec-2-enoyl-CoA in the cytosol. Acyl-CoA dehydrogenase (octadecanoyl-CoA), encoded by WP_030164760.1 or WP_030164938.1 or WP_030167730.1 or WP_030170275.1 or WP_030172490.1 or WP_030173282.1 or WP_030175525.1 or WP_084219376.1.
- Octadecenoyl-CoA (n-C18:1CoA) ⇌ Trans-Octadec-2-enoyl-CoA in the cytosol. 3-cis-2-trans-enoyl-CoA isomerase (EC 5.3.3.8), encoded by WP_030164638.1 or WP_030165084.1 or WP_030165676.1 or WP_030166469.1 or WP_030172502.1 or WP_051713270.1.
- (S)-3-Hydroxyoctadecanoyl-CoA ⇌ H2O + Trans-Octadec-2-enoyl-CoA in the cytosol. 3-hydroxyacyl-CoA dehydratase (3-hydroxyoctadecanoyl-CoA) (EC 4.2.1.134), encoded by WP_030164638.1 or WP_030165084.1 or WP_030165676.1 or WP_030166469.1 or WP_030172502.1.
- Hexadecenoyl-CoA (n-C16:1CoA) ⇌ Trans-Hexadec-2-enoyl-CoA in the cytosol. 3-cis-2-trans-enoyl-CoA isomerase (EC 5.3.3.8), encoded by WP_030164638.1 or WP_030165084.1 or WP_030165676.1 or WP_030166469.1 or WP_030172502.1 or WP_051713270.1.
- FAD + Palmitoyl-CoA (n-C16:0CoA) ⇌ FADH2 + Trans-Hexadec-2-enoyl-CoA in the cytosol. Acyl-CoA dehydrogenase (hexadecanoyl-CoA) (EC 1.3.99.3), encoded by WP_030164760.1 or WP_030164938.1 or WP_030167730.1 or WP_030170275.1 or WP_030172490.1 or WP_030173282.1 or WP_030175525.1 or WP_084219376.1.
- (S)-3-Hydroxyhexadecanoyl-CoA ⇌ H2O + Trans-Hexadec-2-enoyl-CoA in the cytosol. 3-hydroxyacyl-CoA dehydratase (3-hydroxyhexadecanoyl-CoA) (EC 4.2.1.74), encoded by WP_030164638.1 or WP_030165084.1 or WP_030165676.1 or WP_030166469.1 or WP_030172502.1 or WP_030174853.1.
- 2 Acetyl-CoA ⇌ Acetoacetyl-CoA + CoA in the cytosol. Acetyl-CoA C-acetyltransferase (EC 2.3.1.9), encoded by WP_030165352.1 or WP_030169528.1 or WP_030171278.1 or WP_030172352.1 or WP_030172967.1 or WP_030175390.1.
- Acetoacetyl-CoA + H+ + NADH ⇌ (S)-3-Hydroxybutanoyl-CoA + NAD+ in the cytosol. 3-hydroxyacyl-CoA dehydrogenase (acetoacetyl-CoA) (EC 1.1.1.35), encoded by WP_030166469.1 or WP_030169508.1 or WP_051712287.1.
- (S)-3-Hydroxybutanoyl-CoA + NAD+ → Acetoacetyl-CoA + H+ + NADH in the cytosol. 3-hydroxyacyl-CoA dehydrogenase (acetoacetyl-CoA) (EC 1.1.1.35), encoded by WP_030166469.1 or WP_030169382.1 or WP_051713270.1.
- Acetoacetyl-CoA + CoA → 2 Acetyl-CoA in the cytosol. 3-ketoacyl-CoA thiolase (EC 2.3.1.9), encoded by WP_030164791.1 or WP_030171731.1 or WP_030172967.1.
- Acetyl-CoA + Butanoyl-CoA ⇌ 3-Oxohexanoyl-CoA + CoA in the cytosol. Acetyl-CoA C-acyltransferase (butanoyl-CoA) (r) (EC 2.3.1.9), encoded by WP_030165352.1 or WP_030172967.1 or WP_030175390.1.
- 3-Oxohexanoyl-CoA + H+ + NADH ⇌ (S)-3-Hydroxyhexanoyl-CoA + NAD+ in the cytosol. 3-hydroxyacyl-CoA dehydrogenase (3-oxohexanoyl-CoA) (EC 1.1.1.35), encoded by WP_030166469.1 or WP_030169508.1 or WP_051712287.1.
- (S)-3-Hydroxyhexanoyl-CoA + NAD+ → 3-Oxohexanoyl-CoA + H+ + NADH in the cytosol. 3-hydroxyacyl-CoA dehydrogenase (3-oxohexanoyl-CoA) (EC 1.1.1.35), encoded by WP_030166469.1 or WP_030169382.1 or WP_051713270.1.
- Acetyl-CoA + Hexanoyl-CoA (n-C6:0CoA) ⇌ 3-Oxooctanoyl-CoA + CoA in the cytosol. Acetyl-CoA C-acyltransferase (hexanoyl-CoA) (r) (EC 2.3.1.9), encoded by WP_030165352.1 or WP_030172967.1 or WP_030175390.1.
- 3-Oxooctanoyl-CoA + H+ + NADH ⇌ (S)-3-Hydroxyoctanoyl-CoA + NAD+ in the cytosol. 3-hydroxyacyl-CoA dehydrogenase (3-oxooctanoyl-CoA) (EC 1.1.1.35), encoded by WP_030166469.1 or WP_030169508.1 or WP_051712287.1.
- (S)-3-Hydroxyoctanoyl-CoA + NAD+ → 3-Oxooctanoyl-CoA + H+ + NADH in the cytosol. 3-hydroxyacyl-CoA dehydrogenase (3-oxooctanoyl-CoA) (EC 1.1.1.35), encoded by WP_030166469.1 or WP_030169382.1 or WP_051713270.1.
- Acetyl-CoA + Octanoyl-CoA (n-C8:0CoA) ⇌ 3-Oxodecanoyl-CoA + CoA in the cytosol. Acetyl-CoA C-acyltransferase (octanoyl-CoA) (r) (EC 2.3.1.9), encoded by WP_030165352.1 or WP_030172967.1 or WP_030175390.1.
- 3-Oxodecanoyl-CoA + H+ + NADH ⇌ (S)-3-Hydroxydecanoyl-CoA + NAD+ in the cytosol. 3-hydroxyacyl-CoA dehydrogenase (3-oxodecanoyl-CoA) (EC 1.1.1.35), encoded by WP_030166469.1 or WP_030169508.1 or WP_051712287.1.
- (S)-3-Hydroxydecanoyl-CoA ⇌ Trans-Dec-2-enoyl-CoA + H2O in the cytosol. 3-hydroxyacyl-CoA dehydratase (3-hydroxydecanoyl-CoA) (EC 4.2.1.74), encoded by WP_030164638.1 or WP_030165084.1 or WP_030165676.1 or WP_030166469.1 or WP_030172502.1 or WP_030174853.1.
- Decanoyl-CoA (n-C10:0CoA) + FAD ⇌ Trans-Dec-2-enoyl-CoA + FADH2 in the cytosol. Acyl-CoA dehydrogenase (decanoyl-CoA) (EC 1.3.99.3), encoded by WP_030164760.1 or WP_030164938.1 or WP_030167730.1 or WP_030170275.1 or WP_030172490.1 or WP_030173282.1 or WP_030175525.1 or WP_084219376.1.
- (S)-3-Hydroxydecanoyl-CoA + NAD+ → 3-Oxodecanoyl-CoA + H+ + NADH in the cytosol. 3-hydroxyacyl-CoA dehydrogenase (3-oxodecanoyl-CoA) (EC 1.1.1.35), encoded by WP_030166469.1 or WP_030169382.1 or WP_051713270.1.
- Acetyl-CoA + Dodecanoyl-CoA (n-C12:0CoA) ⇌ 3-Oxotetradecanoyl-CoA + CoA in the cytosol. Acetyl-CoA C-acyltransferase (dodecanoyl-CoA) (r) (EC 2.3.1.9), encoded by WP_030165352.1 or WP_030172967.1 or WP_030175390.1.
- 3-Oxotetradecanoyl-CoA + H+ + NADH ⇌ (S)-3-Hydroxytetradecanoyl-CoA + NAD+ in the cytosol. 3-hydroxyacyl-CoA dehydrogenase (3-oxotetradecanoyl-CoA) (EC 1.1.1.35), encoded by WP_030166469.1 or WP_030169508.1 or WP_051712287.1.
- (S)-3-Hydroxytetradecanoyl-CoA + NAD+ → 3-Oxotetradecanoyl-CoA + H+ + NADH in the cytosol. 3-hydroxyacyl-CoA dehydrogenase (3-oxotetradecanoyl-CoA) (EC 1.1.1.35), encoded by WP_030166469.1 or WP_030169382.1 or WP_051713270.1.
- Acetyl-CoA + Tetradecanoyl-CoA (n-C14:0CoA) ⇌ 3-Oxohexadecanoyl-CoA + CoA in the cytosol. Acetyl-CoA C-acyltransferase (tetradecanoyl-CoA) (r) (EC 2.3.1.9), encoded by WP_030165352.1 or WP_030172967.1 or WP_030175390.1.
- 3-Oxohexadecanoyl-CoA + H+ + NADH ⇌ (S)-3-Hydroxyhexadecanoyl-CoA + NAD+ in the cytosol. 3-hydroxyacyl-CoA dehydrogenase (3-oxohexadecanoyl-CoA) (EC 1.1.1.35), encoded by WP_030166469.1 or WP_030169508.1 or WP_051712287.1.
- (S)-3-Hydroxyhexadecanoyl-CoA + NAD+ → 3-Oxohexadecanoyl-CoA + H+ + NADH in the cytosol. 3-hydroxyacyl-CoA dehydrogenase (3-oxohexadecanoyl-CoA) (EC 1.1.1.35), encoded by WP_030166469.1 or WP_030169382.1 or WP_051713270.1.
- 3-Oxooctadecanoyl-CoA + CoA ⇌ Acetyl-CoA + Palmitoyl-CoA (n-C16:0CoA) in the cytosol. Acetyl-CoA acyltransferase (hexadecanoyl-CoA), (r), encoded by WP_030171731.1 or WP_030172967.1 or WP_030175390.1.
- Acetyl-CoA + ATP + Bicarbonate → ADP + H+ + Malonyl-CoA + Phosphate in the cytosol. Acetyl-CoA carboxylase (EC 6.4.1.2), encoded by WP_030174849.1 and WP_051712641.1.
- Acyl carrier protein + Malonyl-CoA ⇌ CoA + Malonyl-[acyl-carrier protein] in the cytosol. Malonyl-CoA-ACP transacylase (EC 2.3.1.86), encoded by WP_030166315.1 or WP_030167022.1.
- Acetyl-ACP + H+ + Malonyl-[acyl-carrier protein] → Acyl carrier protein + Acetoacetyl-ACP + CO2 in the cytosol. Beta-ketoacyl-ACP synthase (EC 2.3.1.86), encoded by WP_030166292.1 or WP_030167028.1 or WP_030167897.1 or WP_051713483.1.
- Acyl carrier protein + Acetyl-CoA ⇌ Acetyl-ACP + CoA in the cytosol. Acetyl-CoA ACP transacylase (EC 2.3.1.86), encoded by WP_030166292.1 or WP_030167897.1 or WP_051713483.1.
- Acetyl-CoA + H+ + Malonyl-[acyl-carrier protein] → Acetoacetyl-ACP + CO2 + CoA in the cytosol. Beta-ketoacyl-ACP synthase (2) (EC 2.3.1.180), encoded by WP_030166292.1 or WP_030167897.1 or WP_051713483.1.
- Dodecanoyl-ACP (n-C12:0ACP) + 2 H+ + Malonyl-[acyl-carrier protein] + NADPH → (R)-3-Hydroxytetradecanoyl-[acyl-carrier protein] + Acyl carrier protein + CO2 + NADP+ in the cytosol. 3-hydroxy-myristoyl-ACP synthesis, encoded by WP_030167028.1 and WP_030167728.1.
- H+ + Malonyl-[acyl-carrier protein] → Acetyl-ACP + CO2 in the cytosol. Malonyl-ACP decarboxylase (EC 4.1.1.87), encoded by WP_030166292.1 or WP_030167897.1 or WP_051713483.1.
- 3-Oxododecanoyl-CoA + CoA → Acetyl-CoA + Decanoyl-CoA (n-C10:0CoA) in the cytosol. Acetyl-CoA C-acyltransferase (decanoyl-CoA) (r) (EC 2.3.1.9), encoded by WP_030165352.1 or WP_030172967.1 or WP_030175390.1.
- 3-Oxododecanoyl-CoA + H+ + NADH ⇌ (S)-3-Hydroxydodecanoyl-CoA + NAD+ in the cytosol. 3-hydroxyacyl-CoA dehydrogenase (3-oxododecanoyl-CoA) (EC 1.1.1.35), encoded by WP_030166469.1 or WP_030169508.1 or WP_051712287.1.
- (S)-3-Hydroxydodecanoyl-CoA + NAD+ → 3-Oxododecanoyl-CoA + H+ + NADH in the cytosol. 3-hydroxyacyl-CoA dehydrogenase (3-oxododecanoyl-CoA) (EC 1.1.1.35), encoded by WP_030166469.1 or WP_030169382.1 or WP_051713270.1.
- 3-Oxooctadecanoyl-CoA + H+ + NADH ⇌ (S)-3-Hydroxyoctadecanoyl-CoA + NAD+ in the cytosol. 3-hydroxyacyl-CoA dehydrogenase (3-oxooctadecanoyl-CoA), peroxisomal (EC 1.1.1.35), encoded by WP_030166469.1 or WP_030169508.1 or WP_051712287.1.
- (S)-3-Hydroxyoctadecanoyl-CoA + NAD+ → 3-Oxooctadecanoyl-CoA + H+ + NADH in the cytosol. 3-hydroxyacyl-CoA dehydrogenase (3-oxooctadecanoyl-CoA) (EC 1.1.1.35), encoded by WP_030166469.1 or WP_051713270.1.

Subsystem: Membrane Lipid Metabolism